Pyrimidine degradation in Granulicella tundricola MP5ACTX9

Genome GCF_000178975.2 (Acidobacteriota); 6 of 7 orthologous groups present.

- SsuD, Pyrimidine monooxygenase RutA (COG2141; EC 1.14.99.46): ACIX9_RS04945 (WP_013579377.1, 344 aa), ACIX9_RS11050 (WP_083808432.1, 344 aa), ACIX9_RS16680 (WP_013581663.1, 354 aa), ACIX9_RS16720 (WP_013581671.1, 340 aa)
  (1) uracil + FMNH2 + NADH + O2 = (Z)-3-ureidoacrylate + FMN + NAD(+) + H2O + H(+). (2) thymine + FMNH2 + NADH + O2 = (Z)-2-methylureidoacrylate + FMN + NAD(+) + H2O + H(+)
- PncA, Ureidoacrylate amidohydrolase (COG1335; EC 3.5.1.110): ACIX9_RS05400 (WP_232298791.1, 214 aa), ACIX9_RS05515 (WP_013579490.1, 208 aa)
  (1) (Z)-3-ureidoacrylate + H2O + H(+) = (Z)-3-aminoacrylate + NH4(+) + CO2. (2) (Z)-2-methylureidoacrylate + H2O + H(+) = (Z)-2-methylaminoacrylate + NH4(+) + CO2
- RidA, Enamine deaminase RidA (COG0251; EC 3.5.99.10): ACIX9_RS08780 (WP_013580122.1, 151 aa), ACIX9_RS11265 (WP_013580611.1, 135 aa), ACIX9_RS14485 (WP_232298724.1, 166 aa), ACIX9_RS18380 (WP_013582000.1, 133 aa), ACIX9_RS20520 (WP_013582117.1, 160 aa)
  (1) 2-iminobutanoate + H2O = 2-oxobutanoate + NH4(+). (2) 2-iminopropanoate + H2O = pyruvate + NH4(+)
- NfnB, Malonic semialdehyde reductase (COG0778; EC 1.1.1.298): ACIX9_RS05300 (WP_013579447.1, 212 aa), ACIX9_RS12320 (WP_013580819.1, 215 aa), ACIX9_RS13075 (WP_013580959.1, 217 aa), ACIX9_RS15715 (WP_013581477.1, 198 aa), ACIX9_RS21935 (WP_013573080.1, 206 aa)
  3-hydroxypropanoate + NADP(+) = 3-oxopropanoate + NADPH + H(+)
- YdfG, 3-hydroxy acid dehydrogenase (COG4221; 1.1.1.298;EC 1.1.1.381): ACIX9_RS01615 (WP_013578725.1, 287 aa), ACIX9_RS02165 (WP_013578835.1, 303 aa), ACIX9_RS15095 (WP_013581360.1, 257 aa)
  3-hydroxypropanoate + NADP(+) = 3-oxopropanoate + NADPH + H(+); L-allo-threonine + NADP(+) = aminoacetone + CO2 + NADPH
- RutF, NADH-flavin reductase (COG1853; EC 1.5.1.42): ACIX9_RS02950 (WP_013578991.1, 334 aa), ACIX9_RS08160 (WP_013580007.1, 212 aa)
  FMNH2 + NAD(+) = FMN + NADH + 2 H(+)
Not found in this genome: UraA (COG2233)
